Organism: Mus musculus (translated from human by orthology)

Regulation collected from pathway and interaction resources:
Sirt5 (NAD-dependent protein deacylase sirtuin-5, mitochondrial) inhibits [this gene product] [SIGNOR; PMID 34929314]
Trim21 inhibits [this gene product] [SIGNOR; PMID 30367038]
Myc (Myc proto-oncogene protein) induces transcription of [this gene product] [SIGNOR; PMID 18628958]
Transcription factors without a cited paper, each regulates transcription of [this gene product]: Etv4 [ReMap, RegNetwork, TRED, DoRothEA confidence B]
Post translational modification at Lys280 by Sirt5 [SIGNOR; PMID 34929314]
Binding partners, no direction known: Arl6ip1 [HINT, IntAct; PMID 26871637, 25416956]; Brcc3 [HINT, IntAct; PMID 19615732, 31142841, 31253574, 33961781, 37398436]; Cmtm5 [HINT, IntAct; PMID 26871637, 25416956, 29892012]; Csnk2b [HPRD, SPIKE; PMID 10549165, 16713569]; Ndrg1 [HPRD, SPIKE; PMID 17220478, 17145710]; [this gene product] [HINT, HPRD; PMID 25619277, 29073064, 31127856, 31142841, 31253574, 33521601, 37398436, 37532884, 37582241, 38324671, 11063567]

Target: Shmt2
Identifier: Q9CZN7
Protein name: Serine hydroxymethyltransferase, mitochondrial